Isopentenyl diphosphate biosynthesis via mevalonate pathway in Streptococcus phocae

Class: Isoprenoid biosynthesis. Proteins placed by automatic annotation (unreviewed entries).

Other members. Genes: AKK44_02045 (A0A0P6SND2), AKK44_02055 (A0A0P6ST45)
